One subsystem of EMBL GEMs Rhodopirellula sallentina SM41, a genome-scale metabolic model of Rhodopirellula sallentina SM41: 6 reactions and 6 genes.
The model file names no subsystems; reactions are grouped by the subsystem or pathway that their identifiers have in BiGG, VMH, KEGG or MetaCyc, so a group may be only a fragment of its pathway.

- L-Lysine + O2 → CO2 + H+ + H2O + 5-Aminopentanamide in the cytosol. Lysine oxygenase (EC 1.13.12.2), no gene assigned.
- H2O + 5-Aminopentanamide → 5-Aminopentanoate + Ammonia in the cytosol. APENTAMAH (EC 3.5.1.30), encoded by WP_044303300.1.
- 2-Oxoglutarate + 5-Aminopentanoate ⇌ L-Glutamate + 5-Oxopentanoate in the cytosol. 5-aminopentanoate:2-oxoglutarate aminotransferase (EC 2.6.1.48), no gene assigned.
- H2O + NAD+ + 5-Oxopentanoate → 2 H+ + NADH + Glutarate in the cytosol. Glutarate-semialdehyde:NAD+ oxidoreductase (EC 1.2.1.20), encoded by WP_008675243.1 or WP_008676187.1 or WP_008676335.1 or WP_044303942.1.
- ATP + CoA + Glutarate → ADP + Phosphate + Glutaryl-CoA in the cytosol. Glutaryl-CoA synthetase (EC 6.2.1.6), encoded by WP_008686374.1.
- FAD + H+ + Glutaryl-CoA → Crotonoyl-CoA + CO2 + FADH2 in the cytosol. Glutaryl-CoA dehydrogenase (citosol) (EC 1.3.99.7), no gene assigned.

Subsystem: Lysine metabolism